superpathway of acetyl-CoA biosynthesis

Organism: Ricinus communis
Source: CastorbeanCyc enzyme list, placed on PMN pathways by enzyme name (computationally predicted pathway/genome database)

Steps:
[acetyl-CoA biosynthesis III (from citrate)]
1. citrate + coenzyme A + ATP => oxaloacetate + acetyl-CoA + phosphate + ADP (EC 2.3.3.8; ATP-CITRATE-PRO-S--LYASE-RXN)
   enzyme: ATP-citrate synthase, encoded by 30128.T000428, 29631.T000058, 29889.T000066
[pyruvate decarboxylation to acetyl CoA]
2. coenzyme A + a [pyruvate dehydrogenase E2 protein] N6-S-acetyldihydrolipoyl-L-lysine => acetyl-CoA + a [pyruvate dehydrogenase E2 protein] N6-dihydrolipoyl-L-lysine (EC 2.3.1.12; RXN0-1133)
   enzyme: lipoate acetyltransferase, encoded by 55024.T000001, 30061.T000001, 28883.T000007, 29706.T000056, 29728.T000044, 31488.T000002, 32234.T000002, 32909.T000002
   follows step 4
3. a [pyruvate dehydrogenase E2 protein] N6-dihydrolipoyl-L-lysine + NAD+ => a [pyruvate dehydrogenase E2 protein] N6-lipoyl-L-lysine + NADH + H+ (EC 1.8.1.4; RXN0-1132)
   enzyme: dihydrolipoamide dehydrogenase, encoded by 53084.T000001, 33409.T000001, 29889.T000038, 29889.T000124
   enzyme: lipoate acetyltransferase N6-(dihydrolipoyl)lysine:NAD+ oxidoreductase, encoded by 31488.T000002
4. pyruvate + a [pyruvate dehydrogenase E2 protein] N6-lipoyl-L-lysine + H+ => a [pyruvate dehydrogenase E2 protein] N6-S-acetyldihydrolipoyl-L-lysine + CO2 (EC 1.2.4.1; RXN0-1134)
   enzyme: pyruvate:[dihydrolipoyllysine-residue acetyltransferase]-lipoyllysine 2-oxidoreductase, encoded by 30076.T000009, 29363.T000001, 30128.T000497, 29693.T000029, 29736.T000093, 32234.T000001, 32234.T000002
   enzyme: pyruvate dehydrogenase, encoded by 31488.T000002

Genes (21): 30128.T000428, 29631.T000058, 29889.T000066, 55024.T000001, 30061.T000001, 28883.T000007, 29706.T000056, 29728.T000044, 31488.T000002, 32234.T000002, 32909.T000002, 53084.T000001, 33409.T000001, 29889.T000038, 29889.T000124, 30076.T000009, 29363.T000001, 30128.T000497, 29693.T000029, 29736.T000093, 32234.T000001

Identifier: PWY-5173
Pathway class: Acetyl-CoA Biosynthesis
Sub-pathways: acetyl-CoA biosynthesis III (from citrate); pyruvate decarboxylation to acetyl CoA
Linked pathways: pyruvate -> Calvin-Benson-Bassham cycle -> glycolysis IV (plant cytosol)
Evidence in the reference record: curator inference

Summary (from the reference record of this pathway):
Acetyl-CoA is a central metabolite that plays important roles in many aspects of metabolism. In plant cells, there are at least four distinct acetyl-CoA pools in different subcellular compartments, the cytosol, the mitochondrion, the plastid, and the microbody. Each pool is used in the biosynthesis of distinct metabolites in the corresponding subcellular location. The cytosolic acetyl-CoAs are substrates for the synthesis of many secondary metabolites including flavonoids and terpenoids, and very long chain fatty acids which are themselves substrates for storage lipids and cuticle waxes. The mitochondrial acetyl-CoAs feed into the TCA cycle for the generation of energy and reducing power. The plastid acetyl-CoAs serve as precursors of de novo fatty acid biosynthesis. In the glyoxysome, acetyl-CoAs generated from the breakdown of storage lipids are converted to carbohydrates via the glyoxylate cycle and gluconeogenesis. Research advances in the recent years have addressed questions concerning where the individual acetyl-CoA pools are made from, especially for the mitochondrial, plastid and cytosolic pools. In the mitochondrion and plastid, acetyl-CoA is derived from pyruvate by pyruvate dehydrogenase complex composed of three enzyme activities, pyruvate dehydrogenase, dihydrolipoyl acetyltransferase, and dihydrolipoyl dehydrogenase. Pyruvate is generated from glycolysis in the cytosol which then enters the mitochondrion. In the plastid, pyruvate is generated from the Calvin cycle. Plants have two forms of pyruvate dehydrogenase complex, one in the plastid and the other in the mitochondrion. The two complexes differ in many aspects of enzyme characteristics and regulations. In the cytosol, acetyl-CoA is generated from citrate, which itself is derived from the TCA cycle and exported out of the mitochondrion. The conversion of citrate to acetyl-CoA is catalyzed by citrate-ATP lyase. This enzyme activity has only been detected in plants and vertebrates.
